A KEGG organism pathway
Organism: Pontibacter korlensis (Prokaryotes > Bacteria > Bacteroidota > Pontibacter)
The steps and any description are KEGG's general ones. This genome's genes are matched to them by orthology.

Genes:
PKOR_00050: DNA polymerase III subunit epsilon [K02342; EC 2.7.7.7]
PKOR_19230: DNA polymerase III subunit epsilon [K02342; EC 2.7.7.7]
PKOR_09560: DNA polymerase III subunit alpha [K02337; EC 2.7.7.7]
PKOR_03445: DNA polymerase III subunit gamma/tau [K02343; EC 2.7.7.7]
PKOR_09010: DNA polymerase III subunit delta [K02341; EC 2.7.7.7]
PKOR_19125: DNA polymerase III subunit delta [K02340; EC 2.7.7.7]
PKOR_19640: DNA polymerase III subunit beta [K02338; EC 2.7.7.7]
PKOR_00040: DNA helicase [K02314; EC 5.6.2.3]
PKOR_00490: DNA primase [K02316; EC 2.7.7.101]
PKOR_04295: single-stranded DNA-binding protein [K03111]
PKOR_10605: ribonuclease HI [K03469; EC 3.1.26.4]
PKOR_10065: ribonuclease HII [K03470; EC 3.1.26.4]
PKOR_05645: DNA polymerase I [K02335; EC 2.7.7.7]
PKOR_16795: DNA ligase [K01972; EC 6.5.1.2]

Name of this pathway: DNA replication - Pontibacter korlensis
KEGG pathway pko03030
Class: Genetic Information Processing > Replication and repair

A complex network of interacting proteins and enzymes is required for DNA replication. Generally, DNA replication follows a multistep enzymatic pathway. At the DNA replication fork, a DNA helicase (DnaB or MCM complex) precedes the DNA synthetic machinery and unwinds the duplex parental DNA in cooperation with the SSB or RPA. On the leading strand, replication occurs continuously in a 5 to 3 direction, whereas on the lagging strand, DNA replication occurs discontinuously by synthesis and joining of short Okazaki fragments. In prokaryotes, the leading strand replication apparatus consists of a DNA polymerase (pol III core), a sliding clamp (beta), and a clamp loader (gamma delta complex). The DNA primase (DnaG) is needed to form RNA primers. Normally, during replication of the lagging-strand DNA template, an RNA primer is removed either by an RNase H or by the 5 to 3 exonuclease activity of DNA pol I, and the DNA ligase joins the Okazaki fragments. In eukaryotes, three DNA polymerases (alpha, delta, and epsilon) have been identified. DNA primase forms a permanent complex with DNA polymerase alpha. PCNA and RFC function as a clamp and a clamp loader. FEN 1 and RNase H1 remove the RNA from the Okazaki fragments and DNA ligase I joins the DNA.
